Biosynthesis of siderophore group nonribosomal peptides in Hyphomicrobium sp. (strain MC1)
Subsystem of Path2Models BMID000000141184, a genome-scale metabolic model of Hyphomicrobium sp. (strain MC1). It holds 4 reactions and 5 genes.
The model assigns no subsystems; reactions are grouped by the KEGG pathway of their KEGG reaction, so a group may be only a fragment of its pathway. Arrows are two-way because the pipeline did not curate directions.

1. 2,3-dihydro-2,3-dihydroxybenzoate:NAD+ oxidoreductase, EC 1.3.1.28
   H(+) + NADH(2-) + 2,3-dihydroxybenzoate ⇌ 2,3-dihydroxy-2,3-dihydrobenzoate + NAD(+)  (intracellular)
   Genes: MetaCyc_GJ7O_3930_MONOMER

2. Isochorismate pyruvate-hydrolase, EC 3.3.2.1
   H2O + isochorismate(2-) ⇌ 2,3-dihydroxy-2,3-dihydrobenzoate + pyruvate  (intracellular)
   Genes: MetaCyc_GJ7O_546_MONOMER or MetaCyc_GJ7O_3547_MONOMER

3. isochorismate pyruvate-lyase (salicylate-forming), EC 4.2.99.21
   pyruvate + salicylate ⇌ isochorismate(2-)  (intracellular)
   Genes: HYPMC_1137

4. chorismate hydroxymutase, EC 5.4.4.2, 5.4.99.6
   chorismate(2-) ⇌ isochorismate(2-)  (intracellular)
   Genes: MetaCyc_GJ7O_1598_MONOMER

Genes: HYPMC_1137, MetaCyc_GJ7O_546_MONOMER, MetaCyc_GJ7O_3547_MONOMER, MetaCyc_GJ7O_3930_MONOMER, MetaCyc_GJ7O_1598_MONOMER